Photobacterium_phosphoreum_S17_bc13_testmultiplegenomes (TheMEMOLab/SalmonMicrobialGenomeAtlas_SMGA): Transport, extracellular (part 1 of 2)
Organism: Photobacterium phosphoreum
126 reactions and 182 genes.

1. Acetaldehyde Reversible Transport
   Acetaldehyde [extracellular space] <=> Acetaldehyde [cytosol]

2. N-Acetyl-D-glucosamine transport via PEP:Pyr PTS
   N-acetyl-D-glucosamine [extracellular space] + Phosphoenolpyruvate [cytosol] => N-acetyl-D-glucosamine 6-phosphate(2-) [cytosol] + Pyruvate [cytosol]
   Genes: Photobacterium_phosphoreum_S17_bc13__testmultiplegenomes.RAST.CDS.3243 or Photobacterium_phosphoreum_S17_bc13__testmultiplegenomes.RAST.CDS.2752

3. Acetate Reversible Transport via Proton Symport
   Acetate [extracellular space] + H+ [extracellular space] <=> Acetate [cytosol] + H+ [cytosol]
   Genes: Photobacterium_phosphoreum_S17_bc13__testmultiplegenomes.RAST.CDS.37

4. Adenosylcobalamin transport via ABC system
   Adenosylcobalamin [extracellular space] + ATP [cytosol] + H2O [cytosol] => Adenosylcobalamin [cytosol] + ADP [cytosol] + H+ [cytosol] + phosphate [cytosol]
   Genes: Photobacterium_phosphoreum_S17_bc13__testmultiplegenomes.RAST.CDS.214 or Photobacterium_phosphoreum_S17_bc13__testmultiplegenomes.RAST.CDS.2472 or Photobacterium_phosphoreum_S17_bc13__testmultiplegenomes.RAST.CDS.215

5. 2-oxoglutarate reversible transport via symport
   2-Oxoglutarate [extracellular space] + H+ [extracellular space] <=> 2-Oxoglutarate [cytosol] + H+ [cytosol]
   Genes: Photobacterium_phosphoreum_S17_bc13__testmultiplegenomes.RAST.CDS.3764

6. D-alanyl-D-alanine (DalaDala) transport via ABC system
   D-Alanyl-D-alanine [extracellular space] + ATP [cytosol] + H2O [cytosol] => ADP [cytosol] + D-Alanyl-D-alanine [cytosol] + H+ [cytosol] + phosphate [cytosol]
   Genes: Photobacterium_phosphoreum_S17_bc13__testmultiplegenomes.RAST.CDS.1984 or Photobacterium_phosphoreum_S17_bc13__testmultiplegenomes.RAST.CDS.1986 or Photobacterium_phosphoreum_S17_bc13__testmultiplegenomes.RAST.CDS.1987

7. L-alanine transport in via proton symport
   L-alanine [extracellular space] + H+ [extracellular space] => L-alanine [cytosol] + H+ [cytosol]
   Genes: Photobacterium_phosphoreum_S17_bc13__testmultiplegenomes.RAST.CDS.233 or Photobacterium_phosphoreum_S17_bc13__testmultiplegenomes.RAST.CDS.2493

8. Alanine-Sodium symporter
   L-alanine [extracellular space] + Sodium [extracellular space] <=> L-alanine [cytosol] + Sodium [cytosol]
   Genes: Photobacterium_phosphoreum_S17_bc13__testmultiplegenomes.RAST.CDS.2493 or Photobacterium_phosphoreum_S17_bc13__testmultiplegenomes.RAST.CDS.233

9. arbutin transport via PEP:Pyr PTS
   Arbutin [extracellular space] + Phosphoenolpyruvate [cytosol] => Arbutin 6-phosphate [cytosol] + Pyruvate [cytosol]
   Genes: Photobacterium_phosphoreum_S17_bc13__testmultiplegenomes.RAST.CDS.2752 or Photobacterium_phosphoreum_S17_bc13__testmultiplegenomes.RAST.CDS.3243

10. L-arabinose transport via proton symport
   L-arabinose [extracellular space] + H+ [extracellular space] <=> L-arabinose [cytosol] + H+ [cytosol]
   Genes: Photobacterium_phosphoreum_S17_bc13__testmultiplegenomes.RAST.CDS.3555

11. L-arginine transport via ABC system, EC 3.6.3.21
   L-arginine [extracellular space] + ATP [cytosol] + H2O [cytosol] => ADP [cytosol] + L-arginine [cytosol] + H+ [cytosol] + phosphate [cytosol]
   Genes: Photobacterium_phosphoreum_S17_bc13__testmultiplegenomes.RAST.CDS.807 or Photobacterium_phosphoreum_S17_bc13__testmultiplegenomes.RAST.CDS.805 or Photobacterium_phosphoreum_S17_bc13__testmultiplegenomes.RAST.CDS.808 or Photobacterium_phosphoreum_S17_bc13__testmultiplegenomes.RAST.CDS.806

12. Y+Lat2 Utilized Transport
   L-arginine [extracellular space] + Ornithine [cytosol] <=> L-arginine [cytosol] + Ornithine [extracellular space]
   Genes: Photobacterium_phosphoreum_S17_bc13__testmultiplegenomes.RAST.CDS.2425 or Photobacterium_phosphoreum_S17_bc13__testmultiplegenomes.RAST.CDS.630 or Photobacterium_phosphoreum_S17_bc13__testmultiplegenomes.RAST.CDS.4102

13. putrescine/ornithine antiporter
   Ornithine [cytosol] + Putrescine [extracellular space] <=> Ornithine [extracellular space] + Putrescine [cytosol]
   Genes: Photobacterium_phosphoreum_S17_bc13__testmultiplegenomes.RAST.CDS.1957 or Photobacterium_phosphoreum_S17_bc13__testmultiplegenomes.RAST.CDS.3052 or Photobacterium_phosphoreum_S17_bc13__testmultiplegenomes.RAST.CDS.1951 or Photobacterium_phosphoreum_S17_bc13__testmultiplegenomes.RAST.CDS.1954

14. L-asparate transport via proton symport (3 H)
   L-aspartate [extracellular space] + 3 H+ [extracellular space] => L-aspartate [cytosol] + 3 H+ [cytosol]
   Genes: Photobacterium_phosphoreum_S17_bc13__testmultiplegenomes.RAST.CDS.1056 or Photobacterium_phosphoreum_S17_bc13__testmultiplegenomes.RAST.CDS.2217

15. Biotin Reversible Transport via Proton Symport
   Biotin [extracellular space] + H+ [extracellular space] <=> Biotin [cytosol] + H+ [cytosol]

16. Calcium transport via proton antiport, irreversible
   calcium(2+) [extracellular space] + H+ [cytosol] => calcium(2+) [cytosol] + H+ [extracellular space]
   Genes: Photobacterium_phosphoreum_S17_bc13__testmultiplegenomes.RAST.CDS.1694

17. Cob(1)alamin transport via ABC system, EC 3.6.3.33
   ATP [cytosol] + Cob(I)alamin [extracellular space] + H2O [cytosol] => ADP [cytosol] + Cob(I)alamin [cytosol] + H+ [cytosol] + phosphate [cytosol]
   Genes: Photobacterium_phosphoreum_S17_bc13__testmultiplegenomes.RAST.CDS.2166 or Photobacterium_phosphoreum_S17_bc13__testmultiplegenomes.RAST.CDS.2472 or Photobacterium_phosphoreum_S17_bc13__testmultiplegenomes.RAST.CDS.214 or Photobacterium_phosphoreum_S17_bc13__testmultiplegenomes.RAST.CDS.215

18. cadmium transport out via ABC system, EC 3.6.3.3, 3.6.3.46
   ATP [cytosol] + Cadmium [cytosol] + H2O [cytosol] => ADP [cytosol] + Cadmium [extracellular space] + H+ [cytosol] + phosphate [cytosol]
   Genes: Photobacterium_phosphoreum_S17_bc13__testmultiplegenomes.RAST.CDS.1352 or Photobacterium_phosphoreum_S17_bc13__testmultiplegenomes.RAST.CDS.1353 or Photobacterium_phosphoreum_S17_bc13__testmultiplegenomes.RAST.CDS.1012

19. L-cysteinylglycine transport via ABC system
   ATP [cytosol] + L-cysteinylglycine [extracellular space] + H2O [cytosol] => ADP [cytosol] + L-cysteinylglycine [cytosol] + H+ [cytosol] + phosphate [cytosol]
   Genes: Photobacterium_phosphoreum_S17_bc13__testmultiplegenomes.RAST.CDS.1984 or Photobacterium_phosphoreum_S17_bc13__testmultiplegenomes.RAST.CDS.1986 or Photobacterium_phosphoreum_S17_bc13__testmultiplegenomes.RAST.CDS.1987

20. choline transport via proton symport, reversible
   Choline [extracellular space] + H+ [extracellular space] <=> Choline [cytosol] + H+ [cytosol]
   Genes: Photobacterium_phosphoreum_S17_bc13__testmultiplegenomes.RAST.CDS.983 or (Photobacterium_phosphoreum_S17_bc13__testmultiplegenomes.RAST.CDS.3265 or Photobacterium_phosphoreum_S17_bc13__testmultiplegenomes.RAST.CDS.4376 or Photobacterium_phosphoreum_S17_bc13__testmultiplegenomes.RAST.CDS.650 or Photobacterium_phosphoreum_S17_bc13__testmultiplegenomes.RAST.CDS.3408)

21. Chitobiose transport via ABC system
   ATP [cytosol] + N,N-diacetylchitobiose [extracellular space] + H2O [cytosol] => ADP [cytosol] + N,N-diacetylchitobiose [cytosol] + H+ [cytosol] + phosphate [cytosol]
   Genes: Photobacterium_phosphoreum_S17_bc13__testmultiplegenomes.RAST.CDS.2456 or (Photobacterium_phosphoreum_S17_bc13__testmultiplegenomes.RAST.CDS.3702 or Photobacterium_phosphoreum_S17_bc13__testmultiplegenomes.RAST.CDS.2460 or Photobacterium_phosphoreum_S17_bc13__testmultiplegenomes.RAST.CDS.3276) or (Photobacterium_phosphoreum_S17_bc13__testmultiplegenomes.RAST.CDS.2459 or Photobacterium_phosphoreum_S17_bc13__testmultiplegenomes.RAST.CDS.3275) or Photobacterium_phosphoreum_S17_bc13__testmultiplegenomes.RAST.CDS.2457 or (Photobacterium_phosphoreum_S17_bc13__testmultiplegenomes.RAST.CDS.2458 or Photobacterium_phosphoreum_S17_bc13__testmultiplegenomes.RAST.CDS.3274)

22. Chloride/proton antiport
   2 Chloride [extracellular space] + H+ [cytosol] <=> 2 Chloride [cytosol] + H+ [extracellular space]
   Genes: Photobacterium_phosphoreum_S17_bc13__testmultiplegenomes.RAST.CDS.2467

23. CO2 Transporter via Diffusion
   CO2 [extracellular space] <=> CO2 [cytosol]

24. cobalt transport in/out via permease (no H+)
   Co2+ [cytosol] <=> Co2+ [extracellular space]
   Genes: Photobacterium_phosphoreum_S17_bc13__testmultiplegenomes.RAST.CDS.399 or Photobacterium_phosphoreum_S17_bc13__testmultiplegenomes.RAST.CDS.3551

25. D-Alanine Transport via Proton Symport
   D-alanine [extracellular space] + H+ [extracellular space] <=> D-alanine [cytosol] + H+ [cytosol]
   Genes: Photobacterium_phosphoreum_S17_bc13__testmultiplegenomes.RAST.CDS.2493 or Photobacterium_phosphoreum_S17_bc13__testmultiplegenomes.RAST.CDS.233

26. deoxycytidine transport in via proton symport reversible
   Deoxycytidine [extracellular space] + H+ [extracellular space] <=> Deoxycytidine [cytosol] + H+ [cytosol]
   Genes: Photobacterium_phosphoreum_S17_bc13__testmultiplegenomes.RAST.CDS.891 or Photobacterium_phosphoreum_S17_bc13__testmultiplegenomes.RAST.CDS.4251 or Photobacterium_phosphoreum_S17_bc13__testmultiplegenomes.RAST.CDS.926 or Photobacterium_phosphoreum_S17_bc13__testmultiplegenomes.RAST.CDS.2556

27. D-Lactate Transport via Proton Symport
   H+ [extracellular space] + D-lactate [extracellular space] <=> H+ [cytosol] + D-lactate [cytosol]

28. ethanol reversible transport via proton symport
   Ethanol [extracellular space] + H+ [extracellular space] <=> Ethanol [cytosol] + H+ [cytosol]

29. Fucose 1-phosphate transport via phosphate antiport
   L-Fucose 1-phosphate [extracellular space] + 2 phosphate [cytosol] <=> L-Fucose 1-phosphate [cytosol] + 2 phosphate [extracellular space]
   Genes: Photobacterium_phosphoreum_S17_bc13__testmultiplegenomes.RAST.CDS.3211

30. Transport of Iron (Fe2+)
   Fe2+ [extracellular space] => Fe2+ [cytosol]
   Genes: Photobacterium_phosphoreum_S17_bc13__testmultiplegenomes.RAST.CDS.2933 or Photobacterium_phosphoreum_S17_bc13__testmultiplegenomes.RAST.CDS.3218

31. iron (III) transport via ABC system, EC 3.6.3.30
   ATP [cytosol] + Fe3+ [extracellular space] + H2O [cytosol] => ADP [cytosol] + Fe3+ [cytosol] + H+ [cytosol] + phosphate [cytosol]

32. iron (III) dicitrate transport via ABC system
   ATP [cytosol] + 2 Citrate [extracellular space] + Fe3+ [extracellular space] + H2O [cytosol] => ADP [cytosol] + 2 Citrate [cytosol] + Fe3+ [cytosol] + H+ [cytosol] + phosphate [cytosol]
   Genes: Photobacterium_phosphoreum_S17_bc13__testmultiplegenomes.RAST.CDS.4174

33. D-fructose transport via PEP:Pyr PTS
   D-Fructose [extracellular space] + Phosphoenolpyruvate [cytosol] => D-Fructose 1-phosphate [cytosol] + Pyruvate [cytosol]
   Genes: Photobacterium_phosphoreum_S17_bc13__testmultiplegenomes.RAST.CDS.272 or (Photobacterium_phosphoreum_S17_bc13__testmultiplegenomes.RAST.CDS.3243 or Photobacterium_phosphoreum_S17_bc13__testmultiplegenomes.RAST.CDS.2752) or Photobacterium_phosphoreum_S17_bc13__testmultiplegenomes.RAST.CDS.272 or Photobacterium_phosphoreum_S17_bc13__testmultiplegenomes.RAST.CDS.274 or (Photobacterium_phosphoreum_S17_bc13__testmultiplegenomes.RAST.CDS.3283 or Photobacterium_phosphoreum_S17_bc13__testmultiplegenomes.RAST.CDS.274)

34. fumarate reversible transport via symport
   Fumarate [extracellular space] + H+ [extracellular space] <=> Fumarate [cytosol] + H+ [cytosol]
   Genes: Photobacterium_phosphoreum_S17_bc13__testmultiplegenomes.RAST.CDS.1056 or Photobacterium_phosphoreum_S17_bc13__testmultiplegenomes.RAST.CDS.2217

35. Glucose-6-phosphate transport via phosphate antiport
   D-Glucose 6-phosphate [extracellular space] + 2 phosphate [cytosol] => D-Glucose 6-phosphate [cytosol] + 2 phosphate [extracellular space]
   Genes: Photobacterium_phosphoreum_S17_bc13__testmultiplegenomes.RAST.CDS.3211

36. Galactitol transport via PEP:Pyr PTS
   galactitol [extracellular space] + Phosphoenolpyruvate [cytosol] => Galactitol 1-phosphate [cytosol] + Pyruvate [cytosol]
   Genes: Photobacterium_phosphoreum_S17_bc13__testmultiplegenomes.RAST.CDS.2752 or Photobacterium_phosphoreum_S17_bc13__testmultiplegenomes.RAST.CDS.3243

37. D-galactose transport via ABC system, EC 3.6.3.17
   ATP [cytosol] + D-Galactose [extracellular space] + H2O [cytosol] => ADP [cytosol] + D-Galactose [cytosol] + H+ [cytosol] + phosphate [cytosol]
   Genes: Photobacterium_phosphoreum_S17_bc13__testmultiplegenomes.RAST.CDS.3766 or Photobacterium_phosphoreum_S17_bc13__testmultiplegenomes.RAST.CDS.3767 or Photobacterium_phosphoreum_S17_bc13__testmultiplegenomes.RAST.CDS.3768

38. D-Galactose Transport via Proton Symport
   D-Galactose [extracellular space] + 2 H+ [extracellular space] <=> D-Galactose [cytosol] + 2 H+ [cytosol]
   Genes: Photobacterium_phosphoreum_S17_bc13__testmultiplegenomes.RAST.CDS.3555 or Photobacterium_phosphoreum_S17_bc13__testmultiplegenomes.RAST.CDS.3136

39. D-glucosamine transport via PEP:Pyr PTS
   D-Glucosamine [extracellular space] + Phosphoenolpyruvate [cytosol] => D-Glucosamine 6-phosphate [cytosol] + Pyruvate [cytosol]
   Genes: Photobacterium_phosphoreum_S17_bc13__testmultiplegenomes.RAST.CDS.3243 or Photobacterium_phosphoreum_S17_bc13__testmultiplegenomes.RAST.CDS.2752

40. Glycoaldehydye reversible transport
   glycolaldehyde [extracellular space] <=> glycolaldehyde [cytosol]

41. D-glucose transport via PEP:Pyr PTS
   D-glucose [extracellular space] + Phosphoenolpyruvate [cytosol] => D-Glucose 6-phosphate [cytosol] + Pyruvate [cytosol]
   Genes: (Photobacterium_phosphoreum_S17_bc13__testmultiplegenomes.RAST.CDS.3243 or Photobacterium_phosphoreum_S17_bc13__testmultiplegenomes.RAST.CDS.2752) or (Photobacterium_phosphoreum_S17_bc13__testmultiplegenomes.RAST.CDS.1029 or Photobacterium_phosphoreum_S17_bc13__testmultiplegenomes.RAST.CDS.4006 or Photobacterium_phosphoreum_S17_bc13__testmultiplegenomes.RAST.CDS.2200) or Photobacterium_phosphoreum_S17_bc13__testmultiplegenomes.RAST.CDS.2751 or Photobacterium_phosphoreum_S17_bc13__testmultiplegenomes.RAST.CDS.4058 or Photobacterium_phosphoreum_S17_bc13__testmultiplegenomes.RAST.CDS.2753 or (Photobacterium_phosphoreum_S17_bc13__testmultiplegenomes.RAST.CDS.2200 or Photobacterium_phosphoreum_S17_bc13__testmultiplegenomes.RAST.CDS.4006 or Photobacterium_phosphoreum_S17_bc13__testmultiplegenomes.RAST.CDS.1029)

42. D-glucose transport in via proton symport
   D-glucose [extracellular space] + H+ [extracellular space] => D-glucose [cytosol] + H+ [cytosol]
   Genes: Photobacterium_phosphoreum_S17_bc13__testmultiplegenomes.RAST.CDS.3136

43. 4-aminobutyrate/glutamate antiport
   4-Aminobutanoate [cytosol] + L-glutamate [extracellular space] <=> 4-Aminobutanoate [extracellular space] + L-glutamate [cytosol]
   Genes: Photobacterium_phosphoreum_S17_bc13__testmultiplegenomes.RAST.CDS.4117 or Photobacterium_phosphoreum_S17_bc13__testmultiplegenomes.RAST.CDS.1491

44. L-glutamate transport via proton symport, reversible
   L-glutamate [extracellular space] + H+ [extracellular space] <=> L-glutamate [cytosol] + H+ [cytosol]
   Genes: Photobacterium_phosphoreum_S17_bc13__testmultiplegenomes.RAST.CDS.3027 or Photobacterium_phosphoreum_S17_bc13__testmultiplegenomes.RAST.CDS.902 or Photobacterium_phosphoreum_S17_bc13__testmultiplegenomes.RAST.CDS.1065

45. Glycine betaine transport via ABC system
   ATP [cytosol] + glycine betaine [extracellular space] + H2O [cytosol] => ADP [cytosol] + glycine betaine [cytosol] + H+ [cytosol] + phosphate [cytosol]
   Genes: Photobacterium_phosphoreum_S17_bc13__testmultiplegenomes.RAST.CDS.4318 or Photobacterium_phosphoreum_S17_bc13__testmultiplegenomes.RAST.CDS.4316 or Photobacterium_phosphoreum_S17_bc13__testmultiplegenomes.RAST.CDS.4317

46. Glycine betaine transport via proton symport, reversible
   glycine betaine [extracellular space] + H+ [extracellular space] <=> glycine betaine [cytosol] + H+ [cytosol]
   Genes: Photobacterium_phosphoreum_S17_bc13__testmultiplegenomes.RAST.CDS.650 or Photobacterium_phosphoreum_S17_bc13__testmultiplegenomes.RAST.CDS.3408 or Photobacterium_phosphoreum_S17_bc13__testmultiplegenomes.RAST.CDS.3265 or Photobacterium_phosphoreum_S17_bc13__testmultiplegenomes.RAST.CDS.4376

47. glycerol-3-phosphate transport in via proton symport irreversible
   Glycerol 3-phosphate [extracellular space] + H+ [extracellular space] => Glycerol 3-phosphate [cytosol] + H+ [cytosol]
   Genes: Photobacterium_phosphoreum_S17_bc13__testmultiplegenomes.RAST.CDS.1925

48. Gly-Cys ABC transporter
   ATP [cytosol] + Gly-Cys [extracellular space] + H2O [cytosol] => ADP [cytosol] + Gly-Cys [cytosol] + H+ [cytosol] + phosphate [cytosol]
   Genes: Photobacterium_phosphoreum_S17_bc13__testmultiplegenomes.RAST.CDS.1099 or Photobacterium_phosphoreum_S17_bc13__testmultiplegenomes.RAST.CDS.1098

49. Glycerol Transport via Channel
   Glycerol [cytosol] <=> Glycerol [extracellular space]
   Genes: Photobacterium_phosphoreum_S17_bc13__testmultiplegenomes.RAST.CDS.3010 or Photobacterium_phosphoreum_S17_bc13__testmultiplegenomes.RAST.CDS.1835

50. H2O Transport via Diffusion
   H2O [extracellular space] <=> H2O [cytosol]
   Genes: Photobacterium_phosphoreum_S17_bc13__testmultiplegenomes.RAST.CDS.966

51. Hexadecanoate transport via proton symport
   H+ [extracellular space] + Hexadecanoate (n-C16:0) [extracellular space] => H+ [cytosol] + Hexadecanoate (n-C16:0) [cytosol]
   Genes: Photobacterium_phosphoreum_S17_bc13__testmultiplegenomes.RAST.CDS.1128 or Photobacterium_phosphoreum_S17_bc13__testmultiplegenomes.RAST.CDS.2810 or Photobacterium_phosphoreum_S17_bc13__testmultiplegenomes.RAST.CDS.2808 or Photobacterium_phosphoreum_S17_bc13__testmultiplegenomes.RAST.CDS.762

52. Heme transport via ABC system, EC 3.6.3.41
   ATP [cytosol] + H2O [cytosol] + Protoheme [extracellular space] => ADP [cytosol] + H+ [cytosol] + Protoheme [cytosol] + phosphate [cytosol]
   Genes: Photobacterium_phosphoreum_S17_bc13__testmultiplegenomes.RAST.CDS.2799 or Photobacterium_phosphoreum_S17_bc13__testmultiplegenomes.RAST.CDS.2800 or Photobacterium_phosphoreum_S17_bc13__testmultiplegenomes.RAST.CDS.2798 or Photobacterium_phosphoreum_S17_bc13__testmultiplegenomes.RAST.CDS.2801

53. Mercury (Hg+2) ABC transporter
   ATP [cytosol] + H2O [cytosol] + Hg2+ [cytosol] => ADP [cytosol] + H+ [cytosol] + Hg2+ [extracellular space] + phosphate [cytosol]
   Genes: Photobacterium_phosphoreum_S17_bc13__testmultiplegenomes.RAST.CDS.1352 or Photobacterium_phosphoreum_S17_bc13__testmultiplegenomes.RAST.CDS.1353 or Photobacterium_phosphoreum_S17_bc13__testmultiplegenomes.RAST.CDS.1012

54. Hypoxanthine Transport
   Hypoxanthine [extracellular space] <=> Hypoxanthine [cytosol]
   Genes: Photobacterium_phosphoreum_S17_bc13__testmultiplegenomes.RAST.CDS.3289

55. L-isoleucine reversible transport via proton symport
   H+ [extracellular space] + L-isoleucine [extracellular space] <=> H+ [cytosol] + L-isoleucine [cytosol]

56. L-Lactate Reversible Transport via Proton Symport
   H+ [extracellular space] + L-lactate [extracellular space] <=> H+ [cytosol] + L-lactate [cytosol]
   Genes: Photobacterium_phosphoreum_S17_bc13__testmultiplegenomes.RAST.CDS.112

57. na1[c]/malate symporter
   L-malate [extracellular space] + Sodium [extracellular space] <=> L-malate [cytosol] + Sodium [cytosol]
   Genes: Photobacterium_phosphoreum_S17_bc13__testmultiplegenomes.RAST.CDS.3764

58. L-malate reversible transport via proton symport
   H+ [extracellular space] + L-malate [extracellular space] <=> H+ [cytosol] + L-malate [cytosol]
   Genes: Photobacterium_phosphoreum_S17_bc13__testmultiplegenomes.RAST.CDS.1056 or Photobacterium_phosphoreum_S17_bc13__testmultiplegenomes.RAST.CDS.3764 or Photobacterium_phosphoreum_S17_bc13__testmultiplegenomes.RAST.CDS.2217

59. maltohexaose transport via ABC system
   ATP [cytosol] + H2O [cytosol] + Maltohexaose [extracellular space] => ADP [cytosol] + H+ [cytosol] + Maltohexaose [cytosol] + phosphate [cytosol]
   Genes: Photobacterium_phosphoreum_S17_bc13__testmultiplegenomes.RAST.CDS.918

60. Maltotriose transport via ABC system, EC 3.6.3
   ATP [cytosol] + H2O [cytosol] + maltotriose [extracellular space] => ADP [cytosol] + H+ [cytosol] + maltotriose [cytosol] + phosphate [cytosol]
   Genes: Photobacterium_phosphoreum_S17_bc13__testmultiplegenomes.RAST.CDS.918

61. maltose transport via ABC system, EC 3.6.3.19
   ATP [cytosol] + H2O [cytosol] + Maltose [extracellular space] => ADP [cytosol] + H+ [cytosol] + Maltose [cytosol] + phosphate [cytosol]
   Genes: Photobacterium_phosphoreum_S17_bc13__testmultiplegenomes.RAST.CDS.918

62. maltose transport via PEP:Pyr PTS
   Maltose [extracellular space] + Phosphoenolpyruvate [cytosol] => Maltose 6-phosphate [cytosol] + Pyruvate [cytosol]
   Genes: (Photobacterium_phosphoreum_S17_bc13__testmultiplegenomes.RAST.CDS.3243 or Photobacterium_phosphoreum_S17_bc13__testmultiplegenomes.RAST.CDS.2752) or (Photobacterium_phosphoreum_S17_bc13__testmultiplegenomes.RAST.CDS.2200 or Photobacterium_phosphoreum_S17_bc13__testmultiplegenomes.RAST.CDS.1029 or Photobacterium_phosphoreum_S17_bc13__testmultiplegenomes.RAST.CDS.4006) or (Photobacterium_phosphoreum_S17_bc13__testmultiplegenomes.RAST.CDS.1029 or Photobacterium_phosphoreum_S17_bc13__testmultiplegenomes.RAST.CDS.4006 or Photobacterium_phosphoreum_S17_bc13__testmultiplegenomes.RAST.CDS.2200)

63. Mannose-6-phosphate transport via phosphate antiport
   D-Mannose 6-phosphate [extracellular space] + 2 phosphate [cytosol] => D-Mannose 6-phosphate [cytosol] + 2 phosphate [extracellular space]
   Genes: Photobacterium_phosphoreum_S17_bc13__testmultiplegenomes.RAST.CDS.3211

64. mannotriose transport via ABC transporter
   ATP [cytosol] + H2O [cytosol] + mannotriose (beta-1,4) [extracellular space] => ADP [cytosol] + H+ [cytosol] + mannotriose (beta-1,4) [cytosol] + phosphate [cytosol]

65. D-mannose transport via PEP:Pyr PTS
   D-Mannose [extracellular space] + Phosphoenolpyruvate [cytosol] => D-Mannose 6-phosphate [cytosol] + Pyruvate [cytosol]
   Genes: (Photobacterium_phosphoreum_S17_bc13__testmultiplegenomes.RAST.CDS.3243 or Photobacterium_phosphoreum_S17_bc13__testmultiplegenomes.RAST.CDS.2752) or Photobacterium_phosphoreum_S17_bc13__testmultiplegenomes.RAST.CDS.1307 or Photobacterium_phosphoreum_S17_bc13__testmultiplegenomes.RAST.CDS.1307 or Photobacterium_phosphoreum_S17_bc13__testmultiplegenomes.RAST.CDS.1307